Isopentenyl diphosphate biosynthesis via DXP pathway in Paludibacterium denitrificans

Class: Isoprenoid biosynthesis. Proteins placed by automatic annotation (unreviewed entries).

Sub-pathway: isopentenyl diphosphate from 1-deoxy-D-xylulose 5-phosphate
Step 2 of 6: 2-C-methyl-D-erythritol 4-phosphate cytidylyltransferase (EC 2.7.7.60). Genes: ispD (GKE73_12060, A0A844GG91)
  2-C-methyl-D-erythritol 4-phosphate + CTP + H(+) = 4-CDP-2-C-methyl-D-erythritol + diphosphate [RHEA:13429]
Step 6 of 6: 4-hydroxy-3-methylbut-2-enyl diphosphate reductase (EC 1.17.7.4). Genes: ispH (GKE73_11660, A0A844GCW5)
  isopentenyl diphosphate + 2 oxidized [2Fe-2S]-[ferredoxin] + H2O = (2E)-4-hydroxy-3-methylbut-2-enyl diphosphate + 2 reduced [2Fe-2S]-[ferredoxin] + 2 H(+) [RHEA:24488]
  dimethylallyl diphosphate + 2 oxidized [2Fe-2S]-[ferredoxin] + H2O = (2E)-4-hydroxy-3-methylbut-2-enyl diphosphate + 2 reduced [2Fe-2S]-[ferredoxin] + 2 H(+) [RHEA:24825]
